Protein biosynthesis > translation initiation > Pre-Initiation Complex (PIC) module > eIF3 mRNA-to-PIC binding complex > component eIF3i
Olea europaea, MapMan bin assignment (PLAZA 5.0)

Identifier: 17.4.1.3.9
Parent bin: Protein biosynthesis > translation initiation > Pre-Initiation Complex (PIC) module > eIF3 mRNA-to-PIC binding complex

Genes assigned to this bin (1):
- Oeu028628.1
